RNA processing > organelle machinery > post-transcriptional gene expression regulation > plastidial RNA processing factor (SVR7)
Sorghum bicolor, MapMan bin assignment (PLAZA 5.0)

Identifier: 16.11.5.9
Parent bin: RNA processing > organelle machinery > post-transcriptional gene expression regulation

Genes assigned to this bin (1):
- LOC8056885 (pentatricopeptide repeat-containing protein At4g16390, chloroplastic)
